IMP biosynthesis via salvage pathway in Mucilaginibacter pallidiroseus

Class: Purine metabolism. Proteins placed by automatic annotation (unreviewed entries).

Sub-pathway: IMP from hypoxanthine
Step 1 of 1: hypoxanthine phosphoribosyltransferase (EC 2.4.2.8). Genes: hpt (FPZ43_08235, A0A563UEX7)
  GMP + diphosphate = guanine + 5-phospho-alpha-D-ribose 1-diphosphate [RHEA:25424]
  IMP + diphosphate = hypoxanthine + 5-phospho-alpha-D-ribose 1-diphosphate [RHEA:17973]
